Purine catabolism in Sphingobium amiense NBRC 102518
Subsystem of AGORA2 Sphingobium amiense NBRC 102518, a genome-scale metabolic model of Sphingobium amiense NBRC 102518, version 2.01. It holds 3 reactions and 4 genes.

- 5-amino-1-(5-phospho-D-ribosyl)imidazole-4-carboxylate + H+ -> 5-amino-1-(5-phospho-D-ribosyl)imidazole + CO2 in the cytosol. 5aizc decarboxylase (EC 4.1.1.21), encoded by (SAM01S_RS17935 and SAM01S_RS17930) or SAM01S_RS17930 or SAM01S_RS17935.
- Diphosphate + Xanthosine 5-phosphate <-> 5-Phospho-alpha-D-ribose 1-diphosphate + Xanthine in the cytosol. Xanthine phosphoribosyltransferase, reversible (EC 2.4.2.22, 2.4.2.8), encoded by SAM01S_RS01740.
- H2O + NAD+ + Xanthine -> H+ + NADH + Urate in the cytosol. Xanthine:NAD+ Oxidoreductase (EC 1.17.1.4), encoded by SAM01S_RS21115.